Organism: Brassica napus

Inferred computationally, by protein orthology, from the curated rice pathway; names of forms and residue numbers follow that pathway's proteins.

Steps (the source gives no order; links and order are inferred where one step's product is used by another):

1. glycolate+O2 -> glyoxylate+H2O2
Reaction: glycolate -> glyoxylate
Compartment: peroxisomal matrix
Catalyst: Homologues of Glycolate oxidase, (S)-2-hydroxy-acid oxidase activity (EC 1.1.3.15)
Where:
  Homologues of Glycolate oxidase = any of GSBRNA2T00071925001, GSBRNA2T00123714001
Leads to: step 4, step 2

2. serine+glyoxylate -> glycine+hydroxypyruvate
Reaction: L-Ser + glyoxylate -> hydroxypyruvate + Gly
Compartment: peroxisomal matrix
Catalyst: Homologues of SGAT, L-serine:glyoxylate transaminase activity (EC 2.6.1.45)
Where:
  L-Ser = L-serine
  hydroxypyruvate = 3-hydroxypyruvic acid
  Gly = glycine
  Homologues of SGAT = any of LOC106366360, LOC106389407, GSBRNA2T00135026001, GSBRNA2T00155026001
Leads to: step 3

3. hydroxypyruvate+NADH -> glycerate+NAD+
Reaction: hydroxypyruvate + NADH -> glycerate + NAD+
Compartment: peroxisomal matrix
Catalyst: Homologues of HPR, hydroxypyruvate reductase (NADH) activity (EC 1.1.1.29)
Where:
  glycerate = D-glyceric acid
  Homologues of HPR = any of GSBRNA2T00102092001, GSBRNA2T00113061001, LOC106353866, GSBRNA2T00117904001

4. glyoxylate+glutamate -> glycine+alpha-ketoglutarate
Reaction: L-Glu + glyoxylate -> Gly + 2OG
Compartment: peroxisomal matrix
Catalyst: Homologues of GGAT, glycine:2-oxoglutarate transaminase activity (EC 2.6.1.4)
Where:
  L-Glu = L-glutamic acid
  2OG = 2-oxoglutarate(2-)
  Homologues of GGAT = any of GSBRNA2T00079579001, LOC106390498, LOC106434229, GSBRNA2T00061779001, GSBRNA2T00153196001, GSBRNA2T00033181001, LOC106406022, GSBRNA2T00119372001

5. D-ribulose-1,5-bisphosphate+O2 -> 2-phosphoglycolate+3-phosphoglycerate
Reaction: D-ribulose-1,5-bisphosphate + O2 -> 2-phosphoglycolate + 3PG
Compartment: chloroplast
Catalyst: RuBisCO, ribulose-bisphosphate carboxylase activity (EC 4.1.1.39)
Where:
  D-ribulose-1,5-bisphosphate = D-ribose 1,5-bisphosphate
  2-phosphoglycolate = 2-phosphoglycolic acid
  3PG = 3-phosphonato-D-glycerate(3-)
  RuBisCO = complex of Homologues of rbcS, Ghost homologue of rbcL
  Homologues of rbcS = any of GSBRNA2T00108243001, LOC111203371, RBCS1, GSBRNA2T00070118001, GSBRNA2T00074589001, RBCS2, BnaA04g27920D, GSBRNA2T00074605001, LOC106365777, LOC106379349, RBCS, GSBRNA2T00070115001, LOC125607894, GSBRNA2T00070114001
Leads to: step 6

6. 2-phosphoglycolate+H2O -> glycolate+phosphate
Reaction: 2-phosphoglycolate + H2O -> glycolate + phosphate
Compartment: chloroplast
Catalyst: Homologues of Phosphoglycolate phosphatase, phosphoglycolate phosphatase activity (EC 3.1.3.18)
Where:
  glycolate = glycolic acid
  Homologues of Phosphoglycolate phosphatase = any of GSBRNA2T00072385001, GSBRNA2T00033458001

7. glycine+5,10-CH2-THF -> serine+THF
Reaction: Gly + 5,10-methylene-THF -> L-Ser + THF
Compartment: mitochondrial matrix
Where:
  5,10-methylene-THF = (6R)-5,10-methylenetetrahydrofolate(2-)
  THF = (6S)-5,6,7,8-tetrahydrofolate(2-)
Leads to: step 8

8. glycine+NAD+THF -> 5,10-ch2-THF+CO2+NH3+NADH
Reaction: Gly + NAD+ + THF -> 5,10-methylene-THF + CO2 + NADH + NH3
Compartment: mitochondrial matrix
Catalyst: GDC, glycine dehydrogenase (decarboxylating) activity (EC 1.4.4.2)
Where:
  GDC = complex of Homologues of GDC-H, Homologues of 2-oxoglutarate dehydrogenase, Homologues of GDC-P, Homologues of GDC-T
  Homologues of GDC-H = any of LOC106389715, GSBRNA2T00141888001, LOC125609324, LOC106404197
  Homologues of 2-oxoglutarate dehydrogenase = any of GSBRNA2T00013308001, LOC106418392, LOC125574907, GSBRNA2T00153817001
  Homologues of GDC-P = any of LOC106368767, GSBRNA2T00121192001
  Homologues of GDC-T = any of LOC106435836, LOC106413869, GSBRNA2T00015174001, GSBRNA2T00057072001
Leads to: step 7

9. glycerate+ATP -> 3-phosphoglycerate+ADP
Reaction: glycerate + ATP -> ADP + 3PG
Compartment: chloroplast

Genes (48): BnaA04g27920D, GSBRNA2T00013308001, GSBRNA2T00015174001, GSBRNA2T00033181001, GSBRNA2T00033458001, GSBRNA2T00057072001, GSBRNA2T00061779001, GSBRNA2T00070114001, GSBRNA2T00070115001, GSBRNA2T00070118001, GSBRNA2T00071925001, GSBRNA2T00072385001, GSBRNA2T00074589001, GSBRNA2T00074605001, GSBRNA2T00079579001, GSBRNA2T00102092001, GSBRNA2T00108243001, GSBRNA2T00113061001, GSBRNA2T00117904001, GSBRNA2T00119372001, GSBRNA2T00121192001, GSBRNA2T00123714001, GSBRNA2T00135026001, GSBRNA2T00141888001, GSBRNA2T00153196001, GSBRNA2T00153817001, GSBRNA2T00155026001, LOC106353866, LOC106365777, LOC106366360, LOC106368767, LOC106379349, LOC106389407, LOC106389715, LOC106390498, LOC106404197, LOC106406022, LOC106413869, LOC106418392, LOC106434229, LOC106435836, LOC111203371, LOC125574907, LOC125607894, LOC125609324, RBCS, RBCS1, RBCS2

Pathway: Photorespiration
Plant Reactome R-BNA-1119312; GO: photorespiration (GO:0009853)

Parent pathway: Metabolism and regulation